AGORA2 Solobacterium moorei DSM 22971: Fatty acid synthesis
Organism: Solobacterium moorei DSM 22971
67 reactions and 1 gene.

reaction | equation | compartment | EC | gene rule | PMID
3-oxoacyl-[acyl-carrier-protein] synthase (n-C12:1) | cis-dec-3-enoyl-[acyl-carrier protein] (n-C10:1) + proton + Malonyl-[acyl-carrier protein] => 3-oxo-cis-dodec-5-enoyl-[acyl-carrier protein] + acyl carrier protein + Carbon dioxide | cytosol | 2.3.1.41 | - | -
3-oxoacyl-[acyl-carrier-protein] synthase (n-C16:1) | proton + Malonyl-[acyl-carrier protein] + cis-tetradec-7-enoyl-[acyl-carrier protein] (n-C14:1) => 3-oxo-cis-palm-9-eoyl-[acyl-carrier protein] + acyl carrier protein + Carbon dioxide | cytosol | 2.3.1.41 | - | -
3-oxoacyl-[acyl-carrier-protein] synthase (n-C18:1) | proton + cis-hexadec-9-enoyl-[acyl-carrier protein] (n-C16:1) + Malonyl-[acyl-carrier protein] => 3-oxo-cis-vacc-11-enoyl-[acyl-carrier protein] + acyl carrier protein + Carbon dioxide | cytosol | 2.3.1.41 | - | -
3-methylbutanoyl-ACPmalonyl-[acyl-carrier-protein] C-acyltransferase (decarboxylating) | 3-methylbutanoyl-ACP,isovaleryl-ACP + proton + Malonyl-[acyl-carrier protein] => 5-methyl-3-oxo-hexanoyl-ACP + acyl carrier protein + Carbon dioxide | cytosol | 2.3.1.41 | - | -
5-methyl-3-oxo-hexanoyl-ACPNADP+ oxidoreductase | 5-methyl-3-oxo-hexanoyl-ACP + proton + Nicotinamide adenine dinucleotide phosphate - reduced <=> 5-methyl-3-hydroxy-hexanoyl-ACP + Nicotinamide adenine dinucleotide phosphate | cytosol | 1.1.1.100 | - | -
5-methyl-3-hydroxy-hexanoyl-ACP hydro-lyase | 5-methyl-3-hydroxy-hexanoyl-ACP => 5-methyl-trans-hex-2-enoyl-ACP + Water | cytosol | 4.2.1.59 | - | -
5mthex2eACP[c][e]:nad[c]P+ oxidoreductase (A-specific) | 5-methyl-trans-hex-2-enoyl-ACP + proton + Nicotinamide adenine dinucleotide phosphate - reduced => 5-methyl-hexanoyl-ACP + Nicotinamide adenine dinucleotide phosphate | cytosol | 1.3.1.10 | - | -
5-methyl-hexanoyl-ACPmalonyl-[acyl-carrier-protein] C-acyltransferase (decarboxylating) | 5-methyl-hexanoyl-ACP + proton + Malonyl-[acyl-carrier protein] => 7-methyl-3-oxo-octanoyl-ACP + acyl carrier protein + Carbon dioxide | cytosol | 2.3.1.41 | - | -
7-methyl-3-oxo-octanoyl-ACPNADP+ oxidoreductase | 7-methyl-3-oxo-octanoyl-ACP + proton + Nicotinamide adenine dinucleotide phosphate - reduced <=> 7-methyl-3-hydroxy-octanoyl-ACP + Nicotinamide adenine dinucleotide phosphate | cytosol | 1.1.1.100 | - | -
7-methyl-3-hydroxy-octanoyl-ACP hydro-lyase | 7-methyl-3-hydroxy-octanoyl-ACP => 7-methyl-trans-oct-2-enoyl-ACP + Water | cytosol | 4.2.1.59 | - | -
7mtoct2eACP[c][e]:nad[c]P+ oxidoreductase (A-specific) | 7-methyl-trans-oct-2-enoyl-ACP + proton + Nicotinamide adenine dinucleotide phosphate - reduced => 7-methyl-octanoyl-ACP + Nicotinamide adenine dinucleotide phosphate | cytosol | 1.3.1.10 | - | -
7-methyl-octanoyl-ACPmalonyl-[acyl-carrier-protein] C-acyltransferase (decarboxylating) | 7-methyl-octanoyl-ACP + proton + Malonyl-[acyl-carrier protein] => 9-methyl-3-oxo-decanoyl-ACP + acyl carrier protein + Carbon dioxide | cytosol | 2.3.1.41 | - | -
9-methyl-3-oxo-decanoyl-ACPNADP+ oxidoreductase | 9-methyl-3-oxo-decanoyl-ACP + proton + Nicotinamide adenine dinucleotide phosphate - reduced <=> 9-methyl-3-hydroxy-decanoyl-ACP + Nicotinamide adenine dinucleotide phosphate | cytosol | 1.1.1.100 | - | -
9-methyl-3-hydroxy-decanoyl-ACP hydro-lyase | 9-methyl-3-hydroxy-decanoyl-ACP => 9-methyl-trans-dec-2-enoyl-ACP + Water | cytosol | 4.2.1.59 | - | -
9-methyl-trans-dec-2-enoyl-ACPNAD+ oxidoreductase (A-specific) | 9-methyl-trans-dec-2-enoyl-ACP + proton + Nicotinamide adenine dinucleotide - reduced => 9-methyl-decanoyl-ACP + Nicotinamide adenine dinucleotide | cytosol | 1.3.1.9 | - | -
9-methyl-decanoyl-ACPmalonyl-[acyl-carrier-protein] C-acyltransferase (decarboxylating) | 9-methyl-decanoyl-ACP + proton + Malonyl-[acyl-carrier protein] => 11-methyl-3-oxo-dodecanoyl-ACP + acyl carrier protein + Carbon dioxide | cytosol | 2.3.1.41 | - | -
11-methyl-3-oxo-dodecanoyl-ACPNADP+ oxidoreductase | 11-methyl-3-oxo-dodecanoyl-ACP + proton + Nicotinamide adenine dinucleotide phosphate - reduced <=> 11-methyl-3-hydroxy-dodecanoyl-ACP + Nicotinamide adenine dinucleotide phosphate | cytosol | 1.1.1.100 | - | -
11-methyl-3-hydroxy-dodecanoyl-ACP hydro-lyase | 11-methyl-3-hydroxy-dodecanoyl-ACP => 11-methyl-trans-dodec-2-enoyl-ACP + Water | cytosol | 4.2.1.59 | - | -
11-methyl-trans-dodec-2-enoyl-ACPNAD+ oxidoreductase (A-specific) | 11-methyl-trans-dodec-2-enoyl-ACP + proton + Nicotinamide adenine dinucleotide - reduced => 11-methyl-dodecanoyl-ACP + Nicotinamide adenine dinucleotide | cytosol | 1.3.1.9 | - | -
11-methyl-dodecanoyl-ACPmalonyl-[acyl-carrier-protein] C-acyltransferase (decarboxylating) | 11-methyl-dodecanoyl-ACP + proton + Malonyl-[acyl-carrier protein] => 13-methyl-3-oxo-tetra-decanoyl-ACP + acyl carrier protein + Carbon dioxide | cytosol | 2.3.1.41 | - | -
13-methyl-3-oxo-tetra-decanoyl-ACPNADP+ oxidoreductase | 13-methyl-3-oxo-tetra-decanoyl-ACP + proton + Nicotinamide adenine dinucleotide phosphate - reduced <=> 13-methyl-3-hydroxy-tetra-decanoyl-ACP + Nicotinamide adenine dinucleotide phosphate | cytosol | 1.1.1.100 | - | -
13-methyl-3-hydroxy-tetra-decanoyl-ACP hydro-lyase | 13-methyl-3-hydroxy-tetra-decanoyl-ACP => 13-methyl-trans-tetra-dec-2-enoyl-ACP + Water | cytosol | 4.2.1.59 | - | -
13-methyl-trans-tetra-dec-2-enoyl-ACPNAD+ oxidoreductase (A-specific) | 13-methyl-trans-tetra-dec-2-enoyl-ACP + proton + Nicotinamide adenine dinucleotide - reduced => 13-methyl-tetra-decanoyl-ACP + Nicotinamide adenine dinucleotide | cytosol | 1.3.1.9 | - | -
13-methyl-tetra-decanoyl-ACPmalonyl-[acyl-carrier-protein] C-acyltransferase (decarboxylating) | 13-methyl-tetra-decanoyl-ACP + proton + Malonyl-[acyl-carrier protein] => 15-methyl-3-oxo-hexa-decanoyl-ACP + acyl carrier protein + Carbon dioxide | cytosol | 2.3.1.41 | - | -
15-methyl-3-oxo-hexa-decanoyl-ACPNADP+ oxidoreductase | 15-methyl-3-oxo-hexa-decanoyl-ACP + proton + Nicotinamide adenine dinucleotide phosphate - reduced <=> 15-methyl-3-hydroxy-hexa-decanoyl-ACP + Nicotinamide adenine dinucleotide phosphate | cytosol | 1.1.1.100 | - | -
15-methyl-3-hydroxy-hexa-decanoyl-ACP hydro-lyase | 15-methyl-3-hydroxy-hexa-decanoyl-ACP => 15-methyl-trans-hexa-dec-2-enoyl-ACP + Water | cytosol | 4.2.1.59 | - | -
15mtpalm2eACP[c][e]:nad[c]P+ oxidoreductase (A-specific) | 15-methyl-trans-hexa-dec-2-enoyl-ACP + proton + Nicotinamide adenine dinucleotide phosphate - reduced => 15-methyl-hexa-decanoyl-ACP + Nicotinamide adenine dinucleotide phosphate | cytosol | 1.3.1.10 | - | -
4-methyl-3-oxo-hexanoyl-ACPmalonyl-[acyl-carrier-protein] C-acyltransferase (decarboxylating) | 2-methylbutanoyl-ACP,2-methylbutyryl-ACP + proton + Malonyl-[acyl-carrier protein] => 4-methyl-3-oxo-hexanoyl-ACP + acyl carrier protein + Carbon dioxide | cytosol | 2.3.1.41 | - | -
4-methyl-3-oxo-hexanoyl-ACPNADP+ oxidoreductase | 4-methyl-3-oxo-hexanoyl-ACP + proton + Nicotinamide adenine dinucleotide phosphate - reduced <=> 4-methyl-3-hydroxy-hexanoyl-ACP + Nicotinamide adenine dinucleotide phosphate | cytosol | 1.1.1.100 | - | -
4-methyl-3-hydroxy-hexanoyl-ACP hydro-lyase | 4-methyl-3-hydroxy-hexanoyl-ACP => 4-methyl-trans-hex-2-enoyl-ACP + Water | cytosol | 4.2.1.59 | - | -
4mthex2eACP[c][e]:nad[c]P+ oxidoreductase (A-specific) | 4-methyl-trans-hex-2-enoyl-ACP + proton + Nicotinamide adenine dinucleotide phosphate - reduced => 4-methyl-hexanoyl-ACP + Nicotinamide adenine dinucleotide phosphate | cytosol | 1.3.1.10 | - | -
4-methyl-hexanoyl-ACPmalonyl-[acyl-carrier-protein] C-acyltransferase (decarboxylating) | 4-methyl-hexanoyl-ACP + proton + Malonyl-[acyl-carrier protein] => 6-methyl-3-oxo-octanoyl-ACP + acyl carrier protein + Carbon dioxide | cytosol | 2.3.1.41 | - | -
6-methyl-3-oxo-octanoyl-ACPNADP+ oxidoreductase | 6-methyl-3-oxo-octanoyl-ACP + proton + Nicotinamide adenine dinucleotide phosphate - reduced <=> 6-methyl-3-hydroxy-octanoyl-ACP + Nicotinamide adenine dinucleotide phosphate | cytosol | 1.1.1.100 | - | -
6-methyl-3-hydroxy-octanoyl-ACP hydro-lyase | 6-methyl-3-hydroxy-octanoyl-ACP => 6-methyl-trans-oct-2-enoyl-ACP + Water | cytosol | 4.2.1.59 | - | -
6-methyl-trans-oct-2-enoyl-ACPNAD+ oxidoreductase (A-specific) | 6-methyl-trans-oct-2-enoyl-ACP + proton + Nicotinamide adenine dinucleotide - reduced => 6-methyl-octanoyl-ACP + Nicotinamide adenine dinucleotide | cytosol | 1.3.1.9 | - | -
6-methyl-octanoyl-ACPmalonyl-[acyl-carrier-protein] C-acyltransferase (decarboxylating) | 6-methyl-octanoyl-ACP + proton + Malonyl-[acyl-carrier protein] => 8-methyl-3-oxo-decanoyl-ACP + acyl carrier protein + Carbon dioxide | cytosol | 2.3.1.41 | - | -
8-methyl-3-oxo-decanoyl-ACPNADP+ oxidoreductase | 8-methyl-3-oxo-decanoyl-ACP + proton + Nicotinamide adenine dinucleotide phosphate - reduced <=> 8-methyl-3-hydroxy-decanoyl-ACP + Nicotinamide adenine dinucleotide phosphate | cytosol | 1.1.1.100 | - | -
8-methyl-3-hydroxy-decanoyl-ACP hydro-lyase | 8-methyl-3-hydroxy-decanoyl-ACP => 8-methyl-trans-dec-2-enoyl-ACP + Water | cytosol | 4.2.1.59 | - | -
8-methyl-trans-dec-2-enoyl-ACPNAD+ oxidoreductase (A-specific) | 8-methyl-trans-dec-2-enoyl-ACP + proton + Nicotinamide adenine dinucleotide - reduced => 8-methyl-decanoyl-ACP + Nicotinamide adenine dinucleotide | cytosol | 1.3.1.9 | - | -
8-methyl-decanoyl-ACPmalonyl-[acyl-carrier-protein] C-acyltransferase (decarboxylating) | 8-methyl-decanoyl-ACP + proton + Malonyl-[acyl-carrier protein] => 10-methyl-3-oxo-dodecanoyl-ACP + acyl carrier protein + Carbon dioxide | cytosol | 2.3.1.41 | - | -
10-methyl-3-oxo-dodecanoyl-ACPNADP+ oxidoreductase | 10-methyl-3-oxo-dodecanoyl-ACP + proton + Nicotinamide adenine dinucleotide phosphate - reduced <=> 10-methyl-3-hydroxy-dodecanoyl-ACP + Nicotinamide adenine dinucleotide phosphate | cytosol | 1.1.1.100 | - | -
10-methyl-3-hydroxy-dodecanoyl-ACP hydro-lyase | 10-methyl-3-hydroxy-dodecanoyl-ACP => 10-methyl-trans-dodec-2-enoyl-ACP + Water | cytosol | 4.2.1.59 | - | -
10mtddec2eACP[c][e]:nad[c]P+ oxidoreductase (A-specific) | 10-methyl-trans-dodec-2-enoyl-ACP + proton + Nicotinamide adenine dinucleotide phosphate - reduced => 10-methyl-dodecanoyl-ACP + Nicotinamide adenine dinucleotide phosphate | cytosol | 1.3.1.10 | - | -
10-methyl-dodecanoyl-ACPmalonyl-[acyl-carrier-protein] C-acyltransferase (decarboxylating) | 10-methyl-dodecanoyl-ACP + proton + Malonyl-[acyl-carrier protein] => 12-methyl-3-oxo-tetra-decanoyl-ACP + acyl carrier protein + Carbon dioxide | cytosol | 2.3.1.41 | - | -
12-methyl-3-oxo-tetra-decanoyl-ACPNADP+ oxidoreductase | 12-methyl-3-oxo-tetra-decanoyl-ACP + proton + Nicotinamide adenine dinucleotide phosphate - reduced <=> 12-methyl-3-hydroxy-tetra-decanoyl-ACP + Nicotinamide adenine dinucleotide phosphate | cytosol | 1.1.1.100 | - | -
12-methyl-3-hydroxy-tetra-decanoyl-ACP hydro-lyase | 12-methyl-3-hydroxy-tetra-decanoyl-ACP => 12-methyl-trans-tetra-dec-2-enoyl-ACP + Water | cytosol | 4.2.1.59 | - | -
12-methyl-trans-tetra-dec-2-enoyl-ACPNAD+ oxidoreductase (A-specific) | 12-methyl-trans-tetra-dec-2-enoyl-ACP + proton + Nicotinamide adenine dinucleotide - reduced => 12-methyl-tetra-decanoyl-ACP + Nicotinamide adenine dinucleotide | cytosol | 1.3.1.9 | - | -
12-methyl-tetra-decanoyl-ACPmalonyl-[acyl-carrier-protein] C-acyltransferase (decarboxylating) | 12-methyl-tetra-decanoyl-ACP + proton + Malonyl-[acyl-carrier protein] => 14-methyl-3-oxo-hexa-decanoyl-ACP + acyl carrier protein + Carbon dioxide | cytosol | 2.3.1.41 | - | -
14-methyl-3-oxo-hexa-decanoyl-ACPNADP+ oxidoreductase | 14-methyl-3-oxo-hexa-decanoyl-ACP + proton + Nicotinamide adenine dinucleotide phosphate - reduced <=> 14-methyl-3-hydroxy-hexa-decanoyl-ACP + Nicotinamide adenine dinucleotide phosphate | cytosol | 1.1.1.100 | - | -
14-methyl-3-hydroxy-hexa-decanoyl-ACP hydro-lyase | 14-methyl-3-hydroxy-hexa-decanoyl-ACP => 14-methyl-trans-hexa-dec-2-enoyl-ACP + Water | cytosol | 4.2.1.59 | - | -
14mtpalm2eACP[c][e]:nad[c]P+ oxidoreductase (A-specific) | 14-methyl-trans-hexa-dec-2-enoyl-ACP + proton + Nicotinamide adenine dinucleotide phosphate - reduced => 14-methyl-hexa-decanoyl-ACP + Nicotinamide adenine dinucleotide phosphate | cytosol | 1.3.1.10 | - | -
enoyl-[acyl-carrier-protein] reductase (NADH) (n-C12:1) | proton + Nicotinamide adenine dinucleotide - reduced + trans-3-cis-5-dodecenoyl-[acyl-carrier protein] => cis-dodec-5-enoyl-[acyl-carrier protein] (n-C12:1) + Nicotinamide adenine dinucleotide | cytosol | 1.3.1.9 | - | -
3-oxoacyl-[acyl-carrier-protein] synthase (n-C14:1) | cis-dodec-5-enoyl-[acyl-carrier protein] (n-C12:1) + proton + Malonyl-[acyl-carrier protein] => 3-oxo-cis-myristol-7-eoyl-[acyl-carrier protein] + acyl carrier protein + Carbon dioxide | cytosol | 2.3.1.41 | - | -
3-hydroxyacyl-CoA ((R)-3-hydroxybutanoyl-CoA) | (R)-3-hydroxybutanoyl-CoA(4-) <=> crotonoyl-CoA(4-) + Water | cytosol | 4.2.1.55 | - | -
3-hydroxyacyl-CoA dehydratase (3-hydroxybutanoyl-CoA) | (S)-3-hydroxybutanoyl-CoA(4-) <=> crotonoyl-CoA(4-) + Water | cytosol | 4.2.1.17 | - | -
fatty-acid--CoA ligase (tetradecanoate) | ATP + Coenzyme A + tetradecanoate (n-C14:0) <=> AMP + Diphosphate + Tetradecanoyl-CoA (n-C14:0CoA) | cytosol | - | g.207281.CDS.720 | -
C160 Fatty Acid Activation | ATP + Coenzyme A + Hexadecanoate (n-C16:0) => AMP + Palmitoyl-CoA (n-C16:0CoA) + Diphosphate | cytosol | 6.2.1.3 | g.207281.CDS.720 | -
Fatty-Acid- Coenzyme A Ligase (Hexadecenoate) | ATP + Coenzyme A + Hexadecenoate (n-C16:1) <=> AMP + Hexadecenoyl-CoA (n-C16:1CoA) + Diphosphate | cytosol | - | g.207281.CDS.720 | -
C180 Fatty Acid Activation | ATP + Coenzyme A + octadecanoate (n-C18:0) => AMP + Diphosphate + Stearoyl-CoA (n-C18:0CoA) | cytosol | 6.2.1.3 | g.207281.CDS.720 | -
C181 Fatty Acid Activation | ATP + Coenzyme A + octadecenoate (n-C18:1) => AMP + Octadecenoyl-CoA (n-C18:1CoA) + Diphosphate | cytosol | 6.2.1.3 | g.207281.CDS.720 | -
fatty-acid--CoA ligase (ANTEISO15) | ATP + Coenzyme A + Fatty acid (Anteiso-C15:0) <=> fa4coa,Anteiso-C15:0 CoA Anteisopentadecanoyl-CoA + AMP + Diphosphate | cytosol | 6.2.1.3 | g.207281.CDS.720 | -
fatty-acid--CoA ligase (ANTEISO17) | ATP + Coenzyme A + Fatty acid (Anteiso-C17:0) <=> fa12coa,Anteiso-C17:0 CoA Anteisoheptadecanoyl-CoA + AMP + Diphosphate | cytosol | 6.2.1.3 | g.207281.CDS.720 | -
fatty-acid--CoA ligase (ISO14) | ATP + Coenzyme A + Fatty acid (Iso-C14:0) <=> AMP + fa1coa,Iso-C14:0 CoA Isotetradecanoyl-CoA + Diphosphate | cytosol | 6.2.1.3 | g.207281.CDS.720 | -
fatty-acid--CoA ligase (ISO15) | ATP + Coenzyme A + Fatty acid (Iso-C15:0) <=> AMP + fa3coa,Iso-C15:0 CoA Isopentadecanoyl-CoA + Diphosphate | cytosol | 6.2.1.3 | g.207281.CDS.720 | -
fatty-acid--CoA ligase (ISO16) | ATP + Coenzyme A + Fatty acid (iso-C16:0) <=> AMP + fa6coa,Iso-C16:0 CoA Isohexadecanoyl-CoA + Diphosphate | cytosol | 6.2.1.3 | g.207281.CDS.720 | -
fatty-acid--CoA ligase (ISO17) | ATP + Coenzyme A + Fatty acid (Iso-C17:0) <=> AMP + fa11coa, Iso-C17:0 CoA Isoheptadecanoyl-CoA + Diphosphate | cytosol | 6.2.1.3 | g.207281.CDS.720 | -
3-hydroxyacyl-CoA dehydrogenase (acetoacetyl-CoA) | Acetoacetyl-CoA + proton + Nicotinamide adenine dinucleotide - reduced <=> (S)-3-hydroxybutanoyl-CoA(4-) + Nicotinamide adenine dinucleotide | cytosol | 1.1.1.35 | - | -